L-methionine biosynthesis via salvage pathway in Anopheles farauti

Class: Amino-acid biosynthesis. Proteins placed by automatic annotation (unreviewed entries).

Sub-pathway: S-methyl-5-thio-alpha-D-ribose 1-phosphate from S-methyl-5'-thioadenosine (phosphorylase route)
Step 1 of 1: S-methyl-5'-thioadenosine phosphorylase (EC 2.4.2.28). Genes: AFAF013145 (A0A182QMG2)
  S-methyl-5'-thioadenosine + phosphate = 5-(methylsulfanyl)-alpha-D-ribose 1-phosphate + adenine [RHEA:11852]

Sub-pathway: L-methionine from S-methyl-5-thio-alpha-D-ribose 1-phosphate
Step 1 of 6: S-methyl-5-thioribose-1-phosphate isomerase (EC 5.3.1.23). Genes: AFAF015170 (A0A182QR25)
  5-(methylsulfanyl)-alpha-D-ribose 1-phosphate = 5-(methylsulfanyl)-D-ribulose 1-phosphate [RHEA:19989]
Step 2 of 6: methylthioribulose 1-phosphate dehydratase (EC 4.2.1.109). Genes: AFAF004136 (A0A182Q6P7)
  5-(methylsulfanyl)-D-ribulose 1-phosphate = 5-methylsulfanyl-2,3-dioxopentyl phosphate + H2O [RHEA:15549]
Step 3 of 6: acireductone synthase (EC 3.1.3.77). Genes: AFAF001159 (A0A182Q1D9)
  5-methylsulfanyl-2,3-dioxopentyl phosphate + H2O = 1,2-dihydroxy-5-(methylsulfanyl)pent-1-en-3-one + phosphate [RHEA:21700]
Step 5 of 6: acireductone dioxygenase (Fe(2+)-requiring) (EC 1.13.11.54); acireductone dioxygenase (Ni(2+)-requiring) (EC 1.13.11.53). Genes: AFAF017124 (A0A182QUH6)
  1,2-dihydroxy-5-(methylsulfanyl)pent-1-en-3-one + O2 = 4-methylsulfanyl-2-oxobutanoate + formate + 2 H(+) [RHEA:24504]
  1,2-dihydroxy-5-(methylsulfanyl)pent-1-en-3-one + O2 = 3-(methylsulfanyl)propanoate + CO + formate + 2 H(+) [RHEA:14161]
